One subsystem of Gut microbiome atlas model msp_0953, a genome-scale metabolic model of unclassified Gemmiger (metagenomic species pangenome msp_0953): 4 reactions.
The model file names no subsystems; reactions are grouped by the subsystem or pathway that their identifiers have in BiGG, VMH, KEGG or MetaCyc, so a group may be only a fragment of its pathway.

reaction | equation | compartment | EC | gene rule | PMID
Ammonia:(acceptor) oxidoreductase | NADH + 2 H+ + Hydroxylamine → H2O + NAD + NH3 | cytosol | 1.7.1.10, 1.7.99.1 | - | -
Nitrile aminohydrolase | 2 H2O + R-CN ⇌ NH3 + Carboxylic acid | cytosol | 3.5.5.1, 3.5.5.2, 3.5.5.5, 3.5.5.7 | - | -
ATP:carbamate phosphotransferase | ADP + Carbamoylphosphate → ATP + H+ + Carbamate | cytosol | 2.7.2.2 | - | -
ethylnitronate:oxygen 2-oxidoreductase (nitrite-forming) | O2 + FMNH2 + Ethylnitronate → H2O + FMN + Acetaldehyde + Nitrite | cytosol | 1.13.12.16 | - | -

Subsystem: Nitrogen metabolism